Upstream protein: Pim1
Organism: Rattus norvegicus (translated from human by orthology)
Modification: phosphorylation
Evidence: text mining, prediction, high-throughput screens or automatic expansion of pathway diagrams; not curated as such by hand; the effect may be indirect
Protein name: Serine/threonine-protein kinase pim-1

Proteins and sites reported downstream:
1. Akt1s1: Thr247 [REACH, Sparser; PMID 20352231, 27604488, 28978182]
2. Cbx3: Ser93 [REACH, Sparser; PMID 25040935]
3. Chek1: Ser280 [RLIMS-P; PMID 23748345]
4. Eif4b: Ser406 [PhosphoNetworks, REACH; PMID 23749639]; Ser418 [PhosphoNetworks]; Thr420 [PhosphoNetworks]; Ser422 [PhosphoNetworks, REACH; PMID 23749639]; Ser442 [PhosphoNetworks]; Ser497 [PhosphoNetworks]
5. Eif4ebp1: Ser64 [REACH; PMID 29507660]
6. Foxo1: Thr24 [REACH; PMID 26279144]; Ser250 [REACH; PMID 26279144]; Ser313 [REACH; PMID 26279144]
7. Gsk3b: Ser9 [REACH, Sparser; PMID 29108877]
8. Nfatc4: Ser272 [PhosphoNetworks]; Ser289 [PhosphoNetworks]; Ser334 [PhosphoNetworks]; Ser676 [PhosphoNetworks]
9. O70420: Ser379 [PhosphoNetworks]
10. Sox10: Ser24 [PhosphoNetworks]
11. Tsc22d3: Ser35 [PhosphoNetworks]